Organism: Actinidia chinensis
Source: MapMan bin assignment (PLAZA 5.0)

Genes assigned to this bin (1):
- Actinidia21532

MapMan bin: Coenzyme metabolism > chlorophyll metabolism > chlorophyll catabolism > PAO-phyllobilin pathway > pheophytin pheophorbide hydrolase (PPH)
Identifier: 7.13.2.5.2
Parent bin: Coenzyme metabolism > chlorophyll metabolism > chlorophyll catabolism > PAO-phyllobilin pathway
